Protein pupylation in Corynebacterium variabile

Class: Protein modification. Proteins placed by automatic annotation (unreviewed entries).

Other members. Genes: pafA (CVAR292_02718, A0A0X2NPH9)
